Ubiquinone biosynthesis in Selaginella moellendorffii

Organism: Selaginella moellendorffii. PlantSEED functional roles with their genes and reactions; genes were assigned by protein similarity to curated Arabidopsis enzymes.

Solanesyl diphosphate synthase (EC 2.5.1.85)
  genes: 177791, 415177
  Isopentenyldiphosphate + pendp => PPi + all-trans-Hexaprenyl diphosphate
  Isopentenyldiphosphate + Geranylgeranyl diphosphate => PPi + pendp
  Isopentenyldiphosphate + Solanesyl diphosphate => PPi + all trans Decaprenyl diphosphate
  Isopentenyldiphosphate + Farnesylfarnesylgeraniol => PPi + Solanesyl diphosphate
  Isopentenyldiphosphate + Farnesyldiphosphate => PPi + Geranylgeranyl diphosphate
  Isopentenyldiphosphate + all-trans-Heptaprenyl diphosphate => PPi + Farnesylfarnesylgeraniol
  Isopentenyldiphosphate + all-trans-Hexaprenyl diphosphate => PPi + all-trans-Heptaprenyl diphosphate
4-hydroxybenzoate polyprenyltransferase (EC 2.5.1.39)
  genes: 24149
  4-Hydroxybenzoate + Solanesyl diphosphate => PPi + Nonaprenyl-4-hydroxybenzoate
Ubiquinone biosynthesis monooxygenase COQ6 (EC 1.14.13.-), required for C5-hydroxylation step
  genes: 230657
  NADPH + O2 + H+ + Nonaprenyl-4-hydroxybenzoate => H2O + NADP + 3,4-dihydroxy-5-all-trans-nonaprenylbenzoate
3,4-dihydroxy-5-polyprenylbenzoate methyltransferase (EC 2.1.1.114)
  genes: 147057
  S-Adenosyl-L-methionine + 3,4-dihydroxy-5-all-trans-nonaprenylbenzoate <=> S-Adenosyl-homocysteine + H+ + 3-(3,7,11,15,19,23-nonamethyltetracosa-2,6,10,14,18,22-hexaenyl) -4-hydroxy-5-methoxy-benzoic acid
Ubiquinone/menaquinone biosynthesis methyltransferase UbiE (EC 2.1.1.-)
  genes: 441112
  S-Adenosyl-L-methionine + 2-methoxy-6-all trans-nonaprenyl-2-methoxy-1,4-benzoquinol <=> S-Adenosyl-homocysteine + H+ + 2-nonaprenyl-3-methyl-6-methoxy-1,4-benzoquinol
3-demethylubiquinol 3-O-methyltransferase (EC 2.1.1.64)
  genes: 147057
  S-Adenosyl-L-methionine + 3-demethylubiquinol-9 <=> S-Adenosyl-homocysteine + H+ + ubiquinol(9)

Class: Cofactors

MetaCyc pathways covered: ubiquinol-9 biosynthesis (eukaryotic)